Organism: Fusarium pseudograminearum CS3096. Proteins placed by automatic annotation (unreviewed entries).

Sub-pathway: D-glyceraldehyde 3-phosphate and glycerone phosphate from D-glucose
Step 1 of 4: hexokinase (EC 2.7.1.1); glucokinase (EC 2.7.1.2). Genes: FPSE_02221 (K3VU59)
  D-glucose + ATP = D-glucose 6-phosphate + ADP + H(+) [RHEA:17825]
  a D-hexose + ATP = a D-hexose 6-phosphate + ADP + H(+) [RHEA:22740]
  D-fructose + ATP = D-fructose 6-phosphate + ADP + H(+) [RHEA:16125]
Step 1 of 4: hexokinase (EC 2.7.1.1). Genes: FPSE_04405 (K3USI6)
  a D-hexose + ATP = a D-hexose 6-phosphate + ADP + H(+) [RHEA:22740]
  D-fructose + ATP = D-fructose 6-phosphate + ADP + H(+) [RHEA:16125]
Step 2 of 4: glucose-6-phosphate isomerase (EC 5.3.1.9). Genes: pgi (FPSE_05814, K3W0F1)
  alpha-D-glucose 6-phosphate = beta-D-fructose 6-phosphate [RHEA:11816]
Step 3 of 4: 6-phosphofructokinase (EC 2.7.1.11). Genes: FPSE_05845 (K3VI22)
  beta-D-fructose 6-phosphate + ATP = beta-D-fructose 1,6-bisphosphate + ADP + H(+) [RHEA:16109]
Step 4 of 4: fructose-bisphosphate aldolase (EC 4.1.2.13). Genes: FPSE_10318 (K3VB63), FPSE_02327 (K3VQV3)
  beta-D-fructose 1,6-bisphosphate = D-glyceraldehyde 3-phosphate + dihydroxyacetone phosphate [RHEA:14729]

Sub-pathway: D-glyceraldehyde 3-phosphate from glycerone phosphate
Step 1 of 1: triose-phosphate isomerase (EC 5.3.1.1). Genes: FPSE_01542 (K3UZ06)
  D-glyceraldehyde 3-phosphate = dihydroxyacetone phosphate [RHEA:18585]

Sub-pathway: pyruvate from D-glyceraldehyde 3-phosphate
Step 1 of 5: glyceraldehyde-3-phosphate dehydrogenase (phosphorylating) (EC 1.2.1.12); glyceraldehyde-3-phosphate dehydrogenase (NAD(P)(+)) (phosphorylating) (EC 1.2.1.59). Genes: FPSE_00970 (K3VSX0)
  D-glyceraldehyde 3-phosphate + phosphate + NAD(+) = (2R)-3-phospho-glyceroyl phosphate + NADH + H(+) [RHEA:10300]
Step 3 of 5: phosphoglycerate mutase (2,3-diphosphoglycerate-dependent) (EC 5.4.2.11); phosphoglycerate mutase (2,3-diphosphoglycerate-independent) (EC 5.4.2.12). Genes: FPSE_04208 (K3W1A6)
  (2R)-2-phosphoglycerate = (2R)-3-phosphoglycerate [RHEA:15901]
Step 4 of 5: phosphopyruvate hydratase (EC 4.2.1.11). Genes: FPSE_11514 (K3VX47)
  (2R)-2-phosphoglycerate = phosphoenolpyruvate + H2O [RHEA:10164]
Step 5 of 5: pyruvate kinase (EC 2.7.1.40). Genes: FPSE_07501 (K3VER6)
  pyruvate + ATP = phosphoenolpyruvate + ADP + H(+) [RHEA:18157]

Not placed at a step:
Other members. Genes: FPSE_10039 (K3UE28), FPSE_00833 (K3V196), FPSE_09016 (K3VBG8), FPSE_07065 (K3VFS4)

Pathway: glycolysis (carbohydrate degradation) in Fusarium pseudograminearum CS3096.
